L-tryptophan biosynthesis in Solidesulfovibrio carbinoliphilus subsp. oakridgensis

Class: Amino-acid biosynthesis. Proteins placed by automatic annotation (unreviewed entries).

Sub-pathway: L-tryptophan from chorismate
Step 2 of 5: anthranilate phosphoribosyltransferase (EC 2.4.2.18). Genes: trpD (DFW101_2285, G7QAU9)
  N-(5-phospho-beta-D-ribosyl)anthranilate + diphosphate = 5-phospho-alpha-D-ribose 1-diphosphate + anthranilate [RHEA:11768]
Step 3 of 5: phosphoribosylanthranilate isomerase (EC 5.3.1.24). Genes: trpF (DFW101_2287, G7QAV1)
  N-(5-phospho-beta-D-ribosyl)anthranilate = 1-(2-carboxyphenylamino)-1-deoxy-D-ribulose 5-phosphate [RHEA:21540]
Step 4 of 5: indole-3-glycerol-phosphate synthase (EC 4.1.1.48). Genes: DFW101_2286 (G7QAV0)
  1-(2-carboxyphenylamino)-1-deoxy-D-ribulose 5-phosphate + H(+) = (1S,2R)-1-C-(indol-3-yl)glycerol 3-phosphate + CO2 + H2O [RHEA:23476]
Step 5 of 5: tryptophan synthase (EC 4.2.1.20). Genes: trpB (DFW101_1015, G7Q613), trpB (DFW101_2288, G7QAV2), trpA (DFW101_2289, G7QAV3)
  (1S,2R)-1-C-(indol-3-yl)glycerol 3-phosphate + L-serine = D-glyceraldehyde 3-phosphate + L-tryptophan + H2O [RHEA:10532]
